A KEGG organism pathway
Organism: Aspergillus clavatus (Eukaryotes > Fungi > Ascomycetes > Eurotiomycetes)
Derived from the reference map by orthology, which does not show that the pathway is active here.

Reaction sequence 1
Step 1: UDP => dUDP. dUDP + Thioredoxin disulfide + H2O <=> Thioredoxin + UDP (R02018, EC 1.17.4.1). Catalysed by ribonucleoside-diphosphate reductase subunit M1: ACLA_045930; ribonucleoside-diphosphate reductase subunit M2: ACLA_015360.
Step 2: dUDP <=> dUTP. ATP + dUDP <=> ADP + dUTP (R02331, EC 2.7.4.6). Catalysed by nucleoside-diphosphate kinase: ACLA_001680.
Step 3: dUTP => dUMP. dUTP + H2O <=> dUMP + Diphosphate (R02100, EC 3.6.1.23). Catalysed by dUTP diphosphatase: ACLA_023850, ACLA_031370.
Step 4: dUMP => dTMP. dUMP + 5,10-Methylenetetrahydrofolate <=> Dihydrofolate + dTMP (R02101, EC 2.1.1.45). Catalysed by thymidylate synthase: ACLA_054130.
Step 5: dTMP => dTDP. ATP + dTMP <=> ADP + dTDP (R02094, EC 2.7.4.9). Catalysed by dTMP kinase: ACLA_001720.
Step 6: dTDP <=> dTTP. ATP + dTDP <=> ADP + dTTP (R02093, EC 2.7.4.6). Catalysed by nucleoside-diphosphate kinase: ACLA_001680.

Reaction sequence 2
Step 1: UMP <=> UDP. ATP + UMP <=> ADP + UDP (R00158, EC 2.7.4.14). Catalysed by UMP-CMP kinase: ACLA_005690.
Step 2: UDP <=> UTP. ATP + UDP <=> ADP + UTP (R00156, EC 2.7.4.6). Catalysed by nucleoside-diphosphate kinase: ACLA_001680.
Step 3: UTP => CTP. ATP + UTP + Ammonia <=> ADP + Orthophosphate + CTP (R00571, EC 6.3.4.2). Catalysed by CTP synthase: ACLA_006860. Alternatively: ATP + UTP + L-Glutamine + H2O <=> ADP + Orthophosphate + CTP + L-Glutamate (R00573, EC 6.3.4.2). Catalysed by CTP synthase: ACLA_006860.
Step 4: CTP <=> CDP. ATP + CDP <=> ADP + CTP (R00570, EC 2.7.4.6). Catalysed by nucleoside-diphosphate kinase: ACLA_001680.

Reaction sequence 3
Step 1: ADP => dADP. dADP + Thioredoxin disulfide + H2O <=> Thioredoxin + ADP (R02017, EC 1.17.4.1). Catalysed by ribonucleoside-diphosphate reductase subunit M1: ACLA_045930; ribonucleoside-diphosphate reductase subunit M2: ACLA_015360.
Step 2: dADP => dATP. ATP + dADP <=> ADP + dATP (R01137, EC 2.7.4.6). Catalysed by nucleoside-diphosphate kinase: ACLA_001680.
Step 3: New starting compound: GDP => dGDP. dGDP + Thioredoxin disulfide + H2O <=> GDP + Thioredoxin (R02019, EC 1.17.4.1). Catalysed by ribonucleoside-diphosphate reductase subunit M1: ACLA_045930; ribonucleoside-diphosphate reductase subunit M2: ACLA_015360.
Step 4: dGDP => dGTP. ATP + dGDP <=> ADP + dGTP (R01857, EC 2.7.4.6). Catalysed by nucleoside-diphosphate kinase: ACLA_001680.
Step 5: New starting compound: CDP => dCDP. dCDP + Thioredoxin disulfide + H2O <=> Thioredoxin + CDP (R02024, EC 1.17.4.1). Catalysed by ribonucleoside-diphosphate reductase subunit M1: ACLA_045930; ribonucleoside-diphosphate reductase subunit M2: ACLA_015360.
Step 6: dCDP <=> dCTP. ATP + dCDP <=> ADP + dCTP (R02326, EC 2.7.4.6). Catalysed by nucleoside-diphosphate kinase: ACLA_001680.
Step 7: New starting compound: UDP => dUDP. Reaction R02018 (ACLA_045930, ACLA_015360), as in step 1 of reaction sequence 1.
Step 8: dUDP <=> dUTP. Reaction R02331 (ACLA_001680), as in step 2 of reaction sequence 1.

Reaction sequence 4 (genes listed for only part of it)
Step 1: L-Glutamine => Carbamoyl phosphate. 2 ATP + L-Glutamine + HCO3- + H2O <=> 2 ADP + Orthophosphate + L-Glutamate + Carbamoyl phosphate (R00575, EC 6.3.5.5). Catalysed by carbamoyl-phosphate synthase large subunit: ACLA_069100; carbamoyl-phosphate synthase small subunit: ACLA_010090; carbamoyl-phosphate synthase / aspartate carbamoyltransferase: ACLA_084980.
Step 2: Carbamoyl phosphate => N-Carbamoyl-L-aspartate. Carbamoyl phosphate + L-Aspartate <=> Orthophosphate + N-Carbamoyl-L-aspartate (R01397, EC 2.1.3.2). Catalysed by carbamoyl-phosphate synthase / aspartate carbamoyltransferase: ACLA_084980.
Step 3: N-Carbamoyl-L-aspartate <=> (S)-Dihydroorotate. (S)-Dihydroorotate + H2O <=> N-Carbamoyl-L-aspartate (R01993, EC 3.5.2.3). Catalysed by dihydroorotase: ACLA_044760.
Step 4: (S)-Dihydroorotate <=> Orotate. (S)-Dihydroorotate + Quinone <=> Orotate + Hydroquinone (R01868, EC 1.3.5.2). Catalysed by dihydroorotate dehydrogenase: ACLA_069980.
Step 5: Orotate + 5-Phospho-alpha-D-ribose 1-diphosphate <=> Orotidine 5'-phosphate. Orotidine 5'-phosphate + Diphosphate <=> Orotate + 5-Phospho-alpha-D-ribose 1-diphosphate (R01870, EC 2.4.2.10). Catalysed by orotate phosphoribosyltransferase: ACLA_070250.
Step 6: Orotidine 5'-phosphate => UMP. Reaction R00965. No gene is listed for this step.

Further reactions
- 5,6-Dihydrouracil <=> 3-Ureidopropionate. 5,6-Dihydrouracil + H2O <=> 3-Ureidopropionate (R02269, EC 3.5.2.2). Catalysed by dihydropyrimidinase: ACLA_076580.
- (R)-5,6-Dihydrothymine <=> (R)-3-Ureidoisobutyrate. (R)-5,6-Dihydrothymine + H2O <=> (R)-3-Ureidoisobutyrate (R03055, EC 3.5.2.2). Catalysed by dihydropyrimidinase: ACLA_076580.
- 3-Oxopropanoate => 3-Hydroxypropanoate. 3-Hydroxypropanoate + NADP+ <=> 3-Oxopropanoate + NADPH + H+ (R09289, EC 1.1.1.-). Catalysed by 3-hydroxy acid dehydrogenase / malonic semialdehyde reductase: ACLA_014280.
- Uracil => UMP. UMP + Diphosphate <=> Uracil + 5-Phospho-alpha-D-ribose 1-diphosphate (R00966, EC 2.4.2.9). Catalysed by uracil phosphoribosyltransferase: ACLA_000680, ACLA_059810, ACLA_059820, ACLA_075160.
- Uridine => UMP. ATP + Uridine <=> ADP + UMP (R00964, EC 2.7.1.48). Catalysed by uridine kinase: ACLA_089270.
- Uracil <=> Pseudouridine 5'-phosphate. Uracil + D-Ribose 5-phosphate <=> Pseudouridine 5'-phosphate + H2O (R01055, EC 4.2.1.70). Catalysed by pseudouridylate synthase / pseudouridine kinase: ACLA_068540.
- Uridine => UMP. UTP + Uridine <=> UDP + UMP (R00967). Catalysed by uridine kinase: ACLA_089270.
- Uridine => UMP. GTP + Uridine <=> GDP + UMP (R00968, EC 2.7.1.48). Catalysed by uridine kinase: ACLA_089270.
- Uridine => UMP. ITP + Uridine <=> IDP + UMP (R00970). Catalysed by uridine kinase: ACLA_089270.
- Uridine => Uracil. Uridine + H2O <=> Uracil + D-Ribose (R01080, EC 3.2.2.3). Catalysed by uridine nucleosidase: ACLA_029140.
- Uridine => UMP. dGTP + Uridine <=> dGDP + UMP (R01880). Catalysed by uridine kinase: ACLA_089270.
- Uridine => UMP. dTTP + Uridine <=> dTDP + UMP (R02097). Catalysed by uridine kinase: ACLA_089270.
- Uridine => UMP. dCTP + Uridine <=> dCDP + UMP (R02327). Catalysed by uridine kinase: ACLA_089270.
- Uridine => UMP. dUTP + Uridine <=> dUDP + UMP (R02332). Catalysed by uridine kinase: ACLA_089270.
- UDP => UMP. UDP + H2O <=> UMP + Orthophosphate (R00155, EC 3.6.1.5). Catalysed by Golgi apyrase: ACLA_014050.
- dUMP => dUDP. ATP + dUMP <=> ADP + dUDP (R02098, EC 2.7.4.9). Catalysed by dTMP kinase: ACLA_001720.
- dUMP => Deoxyuridine. dUMP + H2O <=> Deoxyuridine + Orthophosphate (R02102, EC 3.1.3.89). Catalysed by 5'-deoxynucleotidase: ACLA_070640.
- dTMP => Thymidine. dTMP + H2O <=> Thymidine + Orthophosphate (R01569, EC 3.1.3.89). Catalysed by 5'-deoxynucleotidase: ACLA_070640.
- dTDP => dTMP. dTDP + H2O <=> dTMP + Orthophosphate (R02092, EC 3.6.1.5). Catalysed by Golgi apyrase: ACLA_014050.
- dTTP => dTDP. dTTP + H2O <=> dTDP + Orthophosphate (R02095, EC 3.6.1.5). Catalysed by Golgi apyrase: ACLA_014050.
- dTTP => dTMP. dTTP + H2O <=> dTMP + Diphosphate (R11323, EC 3.6.1.-). Catalysed by nucleoside triphosphate pyrophosphatase: ACLA_019780.
- UTP => UDP. UTP + H2O <=> UDP + Orthophosphate (R00159, EC 3.6.1.5). Catalysed by Golgi apyrase: ACLA_014050.
- UTP => UMP. UTP + H2O <=> UMP + Diphosphate (R00662, EC 3.6.1.-). Catalysed by nucleoside triphosphate pyrophosphatase: ACLA_019780.
- CTP => CMP. CTP + H2O <=> CMP + Diphosphate (R00515, EC 3.6.1.-). Catalysed by nucleoside triphosphate pyrophosphatase: ACLA_019780.
- Cytosine => Uracil. Cytosine + H2O <=> Uracil + Ammonia (R00974, EC 3.5.4.1). Catalysed by cytosine/creatinine deaminase: ACLA_029600.
- Cytidine => CMP. ATP + Cytidine <=> ADP + CMP (R00513, EC 2.7.1.48). Catalysed by uridine kinase: ACLA_089270.
- Cytidine => CMP. UTP + Cytidine <=> UDP + CMP (R00516). Catalysed by uridine kinase: ACLA_089270.
- CMP <=> CDP. ATP + CMP <=> ADP + CDP (R00512, EC 2.7.4.14). Catalysed by UMP-CMP kinase: ACLA_005690.
- CDP => CMP. CDP + H2O <=> CMP + Orthophosphate (R00514, EC 3.6.1.5). Catalysed by Golgi apyrase: ACLA_014050.
- dCMP => dUMP. dCMP + H2O <=> dUMP + Ammonia (R01663, EC 3.5.4.12). Catalysed by dCMP deaminase: ACLA_068070.
- dCMP => Deoxycytidine. dCMP + H2O <=> Deoxycytidine + Orthophosphate (R01664, EC 3.1.3.89). Catalysed by 5'-deoxynucleotidase: ACLA_070640.
- dCMP <=> dCDP. ATP + dCMP <=> ADP + dCDP (R01665, EC 2.7.4.14). Catalysed by UMP-CMP kinase: ACLA_005690.
- 2'-Deoxy-5-hydroxymethylcytidine-5'-diphosphate => 2'-Deoxy-5-hydroxymethylcytidine-5'-triphosphate. 2'-Deoxy-5-hydroxymethylcytidine-5'-diphosphate + ATP <=> 2'-Deoxy-5-hydroxymethylcytidine-5'-triphosphate + ADP (R00139, EC 2.7.4.6). Catalysed by nucleoside-diphosphate kinase: ACLA_001680.
- Deoxycytidine => Deoxyuridine. Deoxycytidine + H2O <=> Deoxyuridine + Ammonia (R02485, EC 3.5.4.5). Catalysed by cytidine deaminase: ACLA_042940.
- Cytidine => CMP. GTP + Cytidine <=> GDP + CMP (R00517, EC 2.7.1.48). Catalysed by uridine kinase: ACLA_089270.
- Cytidine => CMP. dATP + Cytidine <=> dADP + CMP (R01548). Catalysed by uridine kinase: ACLA_089270.
- Cytidine => Uridine. Cytidine + H2O <=> Uridine + Ammonia (R01878, EC 3.5.4.5). Catalysed by cytidine deaminase: ACLA_042940.
- Cytidine => CMP. dGTP + Cytidine <=> dGDP + CMP (R02091). Catalysed by uridine kinase: ACLA_089270.
- Cytidine => CMP. dCTP + Cytidine <=> dCDP + CMP (R02371). Catalysed by uridine kinase: ACLA_089270.
- Cytidine => CMP. dUTP + Cytidine <=> dUDP + CMP (R02372). Catalysed by uridine kinase: ACLA_089270.
- CTP => CDP. CTP + H2O <=> CDP + Orthophosphate (R00569, EC 3.6.1.5). Catalysed by Golgi apyrase: ACLA_014050.
- 5-Methylcytosine => Thymine. 5-Methylcytosine + H2O <=> Thymine + Ammonia (R01411, EC 3.5.4.1). Catalysed by cytosine/creatinine deaminase: ACLA_029600.
- Pseudouridine => Pseudouridine 5'-phosphate. ATP + Pseudouridine <=> ADP + Pseudouridine 5'-phosphate (R03315, EC 2.7.1.83). Catalysed by pseudouridylate synthase / pseudouridine kinase: ACLA_068540.

Compounds on the reference map, across all species
UDP; DNA; RNA; CMP; CTP; L-Glutamine; UTP; Urea; beta-Alanine; UMP; Uracil; CDP; 5-Phospho-alpha-D-ribose 1-diphosphate; Carbamoyl phosphate; Thymine; Thymidine; 3-Oxopropanoate; dCMP; Orotate; Uridine; (S)-Dihydroorotate; dTDP; dTMP; dUMP; Cytosine; Malonate; 5,6-Dihydrouracil; N-Carbamoyl-L-aspartate; dCTP; dTTP; dUTP; Cytidine; Deoxyuridine; 2-Deoxy-D-ribose 1-phosphate; dCDP; Barbiturate; Deoxycytidine; 3',5'-Cyclic CMP; 3-Hydroxypropanoate; Orotidine 5'-phosphate; Pseudouridine 5'-phosphate; (R)-3-Amino-2-methylpropanoate; dUDP; 3'-UMP; Carbamate; Pseudouridine; Methylmalonate; 2',3'-Cyclic CMP; 2',3'-Cyclic UMP; 5-Methylcytosine; 3-Ureidopropionate; 5-Hydroxymethyldeoxycytidylate; 5-Methylbarbiturate; 3'-CMP; P1,P4-Bis(5'-uridyl) tetraphosphate; 2'-Deoxy-5-hydroxymethylcytidine-5'-diphosphate; 2'-Deoxy-5-hydroxymethylcytidine-5'-triphosphate; 3-Oxo-3-ureidopropanoate; (Z)-3-Ureidoacrylate peracid; (Z)-3-Peroxyaminoacrylate; Aminoacrylate; Ureidoacrylate; 3-Oxo-3-ureidoisobutyrate; (R)-5,6-Dihydrothymine; (R)-3-Ureidoisobutyrate; 3',5'-Cyclic UMP

The pathway described above: Pyrimidine metabolism - Aspergillus clavatus
KEGG pathway act00240
Class: Metabolism > Nucleotide metabolism

Modules complete in this genome
- Pyrimidine ribonucleotide biosynthesis, UMP => UDP/UTP,CDP/CTP (M00052)
- Deoxyribonucleotide biosynthesis, ADP/GDP/CDP/UDP => dATP/dGTP/dCTP/dUTP (M00053)
- Pyrimidine deoxyribonucleotide biosynthesis, UDP => dTTP (M00938)

Related pathways
- Pentose phosphate pathway; Arginine biosynthesis; Alanine, aspartate and glutamate metabolism; Valine, leucine and isoleucine degradation; beta-Alanine metabolism
